EMBL GEMs Gallibacterium anatis UMN179: Methylglyoxal Metabolism
Organism: Gallibacterium anatis UMN179
4 reactions and 7 genes.
The model file names no subsystems; reactions are grouped by the subsystem or pathway that their identifiers have in BiGG, VMH, KEGG or MetaCyc, so a group may be only a fragment of its pathway.

1. Methylglyoxal synthase, EC 4.2.3.3
   Dihydroxyacetone phosphate -> Methylglyoxal + Phosphate  (cytosol)
   Genes: WP_013745106.1 (can also be spontaneous)

2. Aldose reductase (methylglyoxal), EC 1.1.1.-
   H+ + Methylglyoxal + NADPH -> Acetol + NADP+  (cytosol)
   Genes: WP_013744991.1 or WP_013745854.1

3. Lactoylglutathione lyase, EC 4.4.1.5
   Reduced glutathione + Methylglyoxal -> (R)-S-Lactoylglutathione  (cytosol)
   Genes: WP_013746822.1 or WP_013746868.1

4. Hydroxyacylglutathione hydrolase, EC 3.1.2.6
   H2O + (R)-S-Lactoylglutathione -> Reduced glutathione + H+ + D-Lactate  (cytosol)
   Genes: WP_013744875.1 or WP_013745068.1

Genes: WP_013744991.1, WP_013745854.1, WP_013744875.1, WP_013745068.1, WP_013746822.1, WP_013746868.1, WP_013745106.1